# Plekha2
Organism: Rattus norvegicus (translated from human by orthology)
Evidence: text mining, prediction, high-throughput screens or automatic expansion of pathway diagrams; not curated as such by hand
Identifier: A0A8I5ZTX1

Text-mined or predicted regulation:
1. Transcription factors without a cited paper, each regulates transcription of Plekha2: A0A8I5ZMQ8, Egr1, Esr1, Ets1, Fos, Foxa1, Gata2, Gata3, Hnf4a, Mitf, Tfap2c, Zfp263 [PAZAR, DoRothEA confidence D]; A0A8I5ZMT2, A0A8I6AMA1, A6IHA5, A6K0R2, Bcl11a, Bcl6, Crem, Ebf1, Erg, Fosl1, Foxo1, Gata6, Gtf2b, Hes1, Max, Myod1, Nfic, Nfkb1, Nr2f2, Pax5, Pou2f1, Rara, Runx3, Tcf12, Tcf3, Tcf7, Tead4, Terf1, Twist1, Yy1, Zc3h8, Zfp318 [ReMap, DoRothEA confidence D]; A6KC47, Spi1 [PAZAR, ReMap, DoRothEA confidence B]; Nr3c1 [ARACNe-GTEx, ReMap, DoRothEA confidence C]